Phytohormone action > signalling peptides > CRP (cysteine-rich-peptide) category > EC1-peptide activity
Glycine max, MapMan bin assignment (MapMan store resource 533)

Identifier: 11.10.2.5
Parent bin: Phytohormone action > signalling peptides > CRP (cysteine-rich-peptide) category
Child terms with annotated genes: Phytohormone action > signalling peptides > CRP (cysteine-rich-peptide) category > EC1-peptide activity > EC1-precursor polypeptide (8)

Phytohormone action > signalling peptides > CRP (cysteine-rich-peptide) category > EC1-peptide activity > EC1-precursor polypeptide (8):
- glyma.05g187500
- LOC102664760 (egg cell-secreted protein 1.1)
- LOC100801164 (egg cell-secreted protein 1.1)
- LOC102667984 (egg cell-secreted protein 1.3)
- glyma.08g145800
- glyma.10g223600
- LOC102670289 (egg cell-secreted protein 1.1)
- LOC102670118 (egg cell-secreted protein 1.1)
